LPS core biosynthesis in Rickettsia sibirica 246

Class: Bacterial outer membrane biogenesis. Proteins placed by automatic annotation (unreviewed entries).

Member: lipid IVA 3-deoxy-D-manno-octulosonic acid transferase (EC 2.4.99.12). Genes: rsib_orf596 (Q7PAM2)
  lipid IVA (E. coli) + CMP-3-deoxy-beta-D-manno-octulosonate = alpha-Kdo-(2->6)-lipid IVA (E. coli) + CMP + H(+) [RHEA:28066]
